Terpenoid backbone biosynthesis in Porphyromonas somerae DSM 23386
Subsystem of AGORA2 Porphyromonas somerae DSM 23386, a genome-scale metabolic model of Porphyromonas somerae DSM 23386, version 2.01. It holds 12 reactions and 7 genes.
Reactions are grouped by the subsystem they have in other AGORA2 strains.

1. 1-deoxy-D-xylulose 5-phosphate synthase (DXPS), EC 4.1.3.37
   Glyceraldehyde 3-phosphate + H+ + Pyruvate => CO2 + 1-deoxy-D-xylulose 5-phosphate  (cytoplasm)
   Genes: 1122975.3.773.peg

2. 1-deoxy-D-xylulose reductoisomerase, reversible (DXPRIr), EC 1.1.1.267
   1-deoxy-D-xylulose 5-phosphate + H+ + NADPH <=> 2-C-methyl-D-erythritol 4-phosphate + NADP+  (cytoplasm)
   Genes: g.29662.CDS.817

3. 2-C-methyl-D-erythritol 4-phosphate cytidylyltransferase (MEPCT), EC 2.7.7.60
   2-C-methyl-D-erythritol 4-phosphate + CTP + H+ => 4-(cytidine 5-diphospho)-2-C-methyl-D-erythritol + Diphosphate  (cytoplasm)
   Genes: g.29662.CDS.623

4. 4-(cytidine 5-diphospho)-2-C-methyl-D-erythritol kinase (CDPMEK), EC 2.7.1.148
   4-(cytidine 5-diphospho)-2-C-methyl-D-erythritol + ATP => 2-phospho-4-(cytidine 5-diphospho)-2-C-methyl-D-erythritol + ADP + H+  (cytoplasm)
   Genes: g.29662.CDS.1085

5. 2-C-methyl-D-erythritol 2,4-cyclodiphosphate synthase (MECDPS), EC 4.6.1.12
   2-phospho-4-(cytidine 5-diphospho)-2-C-methyl-D-erythritol => 2-C-methyl-D-erythritol 2,4-cyclodiphosphate + CMP  (cytoplasm)
   Genes: g.29662.CDS.384

6. 2C-methyl-D-erythritol 2,4 cyclodiphosphate dehydratase (MECDPDH2), EC 1.17.7.1
   2-C-methyl-D-erythritol 2,4-cyclodiphosphate + NADH => 1-hydroxy-2-methyl-2-(E)-butenyl 4-diphosphate + H2O + NAD+  (cytoplasm)
   Genes: g.29662.CDS.1664

7. 1-hydroxy-2-methyl-2-(E)-butenyl 4-diphosphate reductase (dmpp) (DMPPS), EC 1.17.1.2
   1-hydroxy-2-methyl-2-(E)-butenyl 4-diphosphate + H+ + NADH => Dimethylallyl diphosphate + H2O + NAD+  (cytoplasm)

8. 1-hydroxy-2-methyl-2-(E)-butenyl 4-diphosphate reductase (ipdp) (IPDPS), EC 1.17.1.2
   1-hydroxy-2-methyl-2-(E)-butenyl 4-diphosphate + H+ + NADH => H2O + Isopentenyl diphosphate + NAD+  (cytoplasm)

9. geranylgeranyltranstransferase (GGTT), EC 2.5.1.81
   2-trans,6-trans,10-trans-geranylgeranyl diphosphate(3-) + Isopentenyl diphosphate => all-trans-Pentaprenyl diphosphate + Diphosphate  (cytoplasm)
   Genes: g.29662.CDS.1609

10. trans-pentaprenyltranstransferase (PPTT), EC 2.5.1.90
   Isopentenyl diphosphate + all-trans-Pentaprenyl diphosphate => all-trans-Hexaprenyl diphosphate + Diphosphate  (cytoplasm)
   Genes: g.29662.CDS.1609

11. trans-hexaprenyltranstransferase (HEXTT), EC 2.5.1.30
   all-trans-Hexaprenyl diphosphate + Isopentenyl diphosphate => all-trans-Heptaprenyl diphosphate + Diphosphate  (cytoplasm)
   Genes: g.29662.CDS.1609

12. all-trans-Heptaprenyltransferase (HETT), EC 2.5.1.90
   all-trans-Heptaprenyl diphosphate + Isopentenyl diphosphate => all-trans-Octaprenyl diphosphate + Diphosphate  (cytoplasm)
   Genes: g.29662.CDS.1609